# Bifidobacterium animalis subsp. lactis BP026

Carbohydrate-active enzymes of this genome, by CAZy family (locus or protein name [GenBank protein]).
Taxonomy ID: 302911
Lineage: cellular organisms; Bacteria; Bacillati; Actinomycetota; Actinomycetes; Bifidobacteriales; Bifidobacteriaceae; Bifidobacterium; Bifidobacterium animalis
Glycoside Hydrolases (GH) in 39 proteins; GlycosylTransferases (GT) in 34 proteins; Carbohydrate Esterases (CE) in 5 proteins; Carbohydrate-Binding Modules (CBM) in 10 proteins

GH1
  OU690_00765 [WAH90337.1]
GH2
  OU690_02420 [WAH90639.1]
  OU690_01355 [WAH90967.1]
GH3
  OU690_00235 [WAH90242.1]
  OU690_07730 [WAH90133.1]
  OU690_05130 [WAH89672.1]
GH5+CBM10
  OU690_07265 [WAH90051.1]
GH13
  OU690_00690 (GtfA) [WAH90324.1]
  OU690_04635 (fragment) [WAH89580.1]
  OU690_07295 [WAH90057.1]
  OU690_07905 [WAH90164.1]
  OU690_04630 (fragment) [WAH90996.1]
  OU690_04640 (fragment) [WAH89581.1]
  OU690_07835 [WAH90153.1]
  OU690_04770 [WAH89606.1]
  OU690_07800 [WAH90146.1]
GH25
  OU690_07565 [WAH90104.1]
  OU690_07560 [WAH90103.1]
GH30
  OU690_00260 [WAH90245.1]
  OU690_07110 [WAH90023.1]
GH32
  OU690_06235 [WAH89868.1]
GH36
  OU690_07665 [WAH90121.1]
  OU690_07915 [WAH90166.1]
  OU690_07940 [WAH90168.1]
GH42
  OU690_02455 [WAH90646.1]
  OU690_00265 [WAH90246.1]
GH43
  OU690_02595 [WAH90669.1]
GH43+CBM91
  OU690_02620 [WAH90674.1]
  OU690_02635 [WAH90677.1]
GH51
  OU690_00325 [WAH90257.1]
GH77
  OU690_07805 (MalQ) [WAH90147.1]
  OU690_01890 (MalQ) [WAH90538.1]
GH94
  OU690_07125 (fragment) [WAH90026.1]
GH127
  OU690_07885 [WAH90160.1]
GHnc
  OU690_06875 [WAH89980.1]
GT1
  OU690_07025 (fragment) [WAH90007.1]
  OU690_07030 (fragment) [WAH90008.1]
GT2
  OU690_02490 [WAH90649.1]
  OU690_07035 [WAH90009.1]
  OU690_07535 [WAH90098.1]
  OU690_02500 [WAH90651.1]
  OU690_06935 [WAH89992.1]
  OU690_06980 [WAH90000.1]
  OU690_07540 [WAH90099.1]
  OU690_07555 [WAH90102.1]
  OU690_06895 [WAH89984.1]
  OU690_06930 [WAH89991.1]
  OU690_07040 [WAH90010.1]
  OU690_06795 [WAH89966.1]
  OU690_06920 [WAH89989.1]
  OU690_06945 [WAH89994.1]
  OU690_07605 [WAH90110.1]
  OU690_06955 [WAH91025.1]
GT4
  OU690_04135 [WAH90988.1]
  OU690_05505 [WAH89737.1]
  OU690_03090 [WAH90763.1]
  OU690_04455 (GlgA) [WAH90993.1]
GT5
  OU690_00905 [WAH90362.1]
GT28
  OU690_06020 (MurG) [WAH89827.1]
GT35
  OU690_00380 [WAH90267.1]
GT39
  OU690_07705 [WAH90129.1]
GT51
  OU690_06810 [WAH89969.1]
  OU690_01100 [WAH90400.1]
GT111
  OU690_06950 [WAH89995.1]
GT119
  OU690_06025 [WAH89828.1]
  OU690_00435 [WAH90277.1]
GT127
  OU690_06940 [WAH89993.1]
GTnc
  OU690_06960 [WAH89996.1]
  OU690_05015 [WAH89651.1]
CE2
  OU690_00760 [WAH90336.1]
CE4
  OU690_00865 [WAH90354.1]
  OU690_00635 [WAH90313.1]
CE20
  OU690_02625 [WAH90675.1]
CEnc
  OU690_02375 [WAH90631.1]
CBM23
  OU690_00065 [WAH90210.1]
  OU690_00060 (fragment) [WAH90209.1]
CBM48+GH13
  OU690_04980 (GlgB) [WAH89644.1]
  OU690_07780 [WAH90143.1]
  OU690_04890 (GlgX) [WAH90999.1]
  OU690_01905 (GlgX) [WAH90541.1]
CBM50
  OU690_06085 [WAH89840.1]